# Steroid biosynthesis - Aethina tumida (small hive beetle)
KEGG pathway atd00100
Organism: Aethina tumida (small hive beetle) (Eukaryotes > Animals > Insects > Coleoptera)
Projected from a reference pathway through KEGG orthologs, so not all of it need apply to this organism.
Class: Metabolism > Lipid metabolism

Reactions
* Delta7-Avenasterol => 5-Dehydroavenasterol. Delta7-Avenasterol + 2 Ferrocytochrome b5 + Oxygen + 2 H+ <=> 5-Dehydroavenasterol + 2 Ferricytochrome b5 + 2 H2O (R07486, EC 1.14.19.20). Catalysed by Delta7-sterol 5-desaturase: 109596276.
* Isofucosterol => beta-Sitosterol. Isofucosterol + NADPH + H+ <=> beta-Sitosterol + NADP+ (R07488, EC 1.3.1.-). Catalysed by Delta24-sterol reductase: 109608783.
* Episterol => 5-Dehydroepisterol. Episterol + 2 Ferrocytochrome b5 + Oxygen + 2 H+ <=> 5-Dehydroepisterol + 2 Ferricytochrome b5 + 2 H2O (R07491, EC 1.14.19.20). Catalysed by Delta7-sterol 5-desaturase: 109596276.
* 24-Methylenecholesterol => Campesterol. 24-Methylenecholesterol + NADPH + H+ <=> Campesterol + NADP+ (R07493, EC 1.3.1.-). Catalysed by Delta24-sterol reductase: 109608783.
* 4,4-Dimethyl-5alpha-cholesta-8,14,24-trien-3beta-ol => 14-Demethyllanosterol. 14-Demethyllanosterol + NADP+ <=> 4,4-Dimethyl-5alpha-cholesta-8,14,24-trien-3beta-ol + NADPH + H+ (R05639, EC 1.3.1.70). Catalysed by Delta14-sterol reductase (lamin-B receptor): LBR (109596614).
* Zymosterol <=> 5alpha-Cholest-8-en-3beta-ol. Zymosterol + NADPH + H+ <=> 5alpha-Cholest-8-en-3beta-ol + NADP+ (R07498, EC 1.3.1.72). Catalysed by Delta24-sterol reductase: 109608783.
* Lathosterol => 7-Dehydrocholesterol. Lathosterol + 2 Ferrocytochrome b5 + Oxygen + 2 H+ <=> 7-Dehydrocholesterol + 2 Ferricytochrome b5 + 2 H2O (R07215, EC 1.14.19.20). Catalysed by Delta7-sterol 5-desaturase: 109596276.
* Episterol => 5,7,24(28)-Ergostatrienol. Episterol + 2 Ferrocytochrome b5 + Oxygen + 2 H+ <=> 5,7,24(28)-Ergostatrienol + 2 Ferricytochrome b5 + 2 H2O (R07505). Catalysed by Delta7-sterol 5-desaturase: 109596276.
* 24-Methylenecholesterol => 24-epi-Campesterol. 24-Methylenecholesterol + NADPH + H+ <=> 24-epi-Campesterol + NADP+ (R11096, EC 1.3.1.-). Catalysed by Delta24-sterol reductase: 109608783.
* Lanosterol <=> 24,25-Dihydrolanosterol. Lanosterol + NADPH + H+ <=> 24,25-Dihydrolanosterol + NADP+ (R03689, EC 1.3.1.72). Catalysed by Delta24-sterol reductase: 109608783.
* 14-Demethyllanosterol <=> 4,4-Dimethyl-5alpha-cholesta-8-en-3beta-ol. 14-Demethyllanosterol + NADPH + H+ <=> 4,4-Dimethyl-5alpha-cholesta-8-en-3beta-ol + NADP+ (R07499, EC 1.3.1.72). Catalysed by Delta24-sterol reductase: 109608783.
* 7-Dehydrodesmosterol <=> 7-Dehydrocholesterol. 7-Dehydrodesmosterol + NADPH + H+ <=> 7-Dehydrocholesterol + NADP+ (R07507, EC 1.3.1.72). Catalysed by Delta24-sterol reductase: 109608783.
* Lathosterol <=> 5alpha-Cholesta-7,24-dien-3beta-ol. Lathosterol + NADP+ <=> 5alpha-Cholesta-7,24-dien-3beta-ol + NADPH + H+ (R05703, EC 1.3.1.72). Catalysed by Delta24-sterol reductase: 109608783.
* Cholesterol <=> Desmosterol. Cholesterol + NADP+ <=> Desmosterol + H+ + NADPH (R01457, EC 1.3.1.72). Catalysed by Delta24-sterol reductase: 109608783.
* Cholesterol <=> Cholesterol ester. Acyl-CoA + Cholesterol <=> CoA + Cholesterol ester (R01461, EC 2.3.1.26). Catalysed by sterol O-acyltransferase: 109602527, 109602539.
* Cholesterol ester => Cholesterol. Cholesterol ester + H2O <=> Cholesterol + Fatty acid (R01462, EC 3.1.1.13). Catalysed by lysosomal acid lipase/cholesteryl ester hydrolase: 109595843, 109598376, 109598538, 109598539, 109599569, 109599575, 109599577, 109599579, 109600654, 109600919, 109600923, 109600924, 109600929, 109600930, 109600932, 109600933, 109601569, 109601857, 109604813, 109604814, 109604825, 109607698, 109608897, 126264464, 126266434.
